UDP-alpha-D-glucuronate biosynthesis in Methanohalophilus portucalensis FDF-1

Class: Nucleotide-sugar biosynthesis. Proteins placed by automatic annotation (unreviewed entries).

Sub-pathway: UDP-alpha-D-glucuronate from UDP-alpha-D-glucose
Step 1 of 1: UDP-glucose 6-dehydrogenase (EC 1.1.1.22). Genes: SAMN06264941_1512 (A0A1L9C2L3)
  UDP-alpha-D-glucose + 2 NAD(+) + H2O = UDP-alpha-D-glucuronate + 2 NADH + 3 H(+) [RHEA:23596]
